NAD(+) biosynthesis in Fukomys damarensis

Class: Cofactor biosynthesis. Proteins placed by automatic annotation (unreviewed entries).

Sub-pathway: nicotinate D-ribonucleotide from nicotinate
Step 1 of 1: nicotinate phosphoribosyltransferase (EC 6.3.4.21). Genes: H920_08035 (A0A091DHV6)
  5-phospho-alpha-D-ribose 1-diphosphate + nicotinate + ATP + H2O = nicotinate beta-D-ribonucleotide + ADP + phosphate + diphosphate [RHEA:36163]

Sub-pathway: quinolinate from L-kynurenine
Step 2 of 3: kynureninase (EC 3.7.1.3). Genes: KYNU (H920_03914, A0A091DRA1)
  3-hydroxy-L-kynurenine + H2O = 3-hydroxyanthranilate + L-alanine + H(+) [RHEA:25143]
  L-kynurenine + H2O = anthranilate + L-alanine + H(+) [RHEA:16813]
Step 3 of 3: 3-hydroxyanthranilate 3,4-dioxygenase (EC 1.13.11.6). Genes: HAAO (H920_04154, A0A091EG76)
  3-hydroxyanthranilate + O2 = (2Z,4Z)-2-amino-3-carboxymuconate 6-semialdehyde [RHEA:17953]

Sub-pathway: nicotinate D-ribonucleotide from quinolinate
Step 1 of 1: nicotinate-nucleotide diphosphorylase (carboxylating) (EC 2.4.2.19). Genes: H920_02284 (A0A091EL50)
  nicotinate beta-D-ribonucleotide + CO2 + diphosphate = quinolinate + 5-phospho-alpha-D-ribose 1-diphosphate + 2 H(+) [RHEA:12733]

Sub-pathway: deamido-NAD(+) from nicotinate D-ribonucleotide
Step 1 of 1: nicotinate-nucleotide adenylyltransferase (EC 2.7.7.18); nicotinamide-nucleotide adenylyltransferase (EC 2.7.7.1). Genes: H920_16762 (A0A091CV03), H920_12273 (A0A091DU61)
  nicotinate beta-D-ribonucleotide + ATP + H(+) = deamido-NAD(+) + diphosphate [RHEA:22860]
  beta-nicotinamide D-ribonucleotide + ATP + H(+) = diphosphate + NAD(+) [RHEA:21360]

Sub-pathway: NAD(+) from deamido-NAD(+) (L-Gln route)
Step 1 of 1: NAD(+) synthase (glutamine-hydrolyzing) (EC 6.3.5.1). Genes: H920_10151 (A0A091DDG7)
  deamido-NAD(+) + L-glutamine + ATP + H2O = L-glutamate + AMP + diphosphate + NAD(+) + H(+) [RHEA:24384]
